Pathway: Glyoxylate and dicarboxylate metabolism - Sulfitobacter sp. SK012
KEGG pathway sulz00630
Organism: Sulfitobacter sp. SK012 (Prokaryotes > Bacteria > Alphaproteobacteria > Sulfitobacter)
Genes are placed on KEGG's reference pathway by orthology. The organism may not use every step.
Class: Metabolism > Carbohydrate metabolism

[Ethylmalonyl pathway (module M00373, complete in this genome)]
1) Acetyl-CoA => Acetoacetyl-CoA. 2 Acetyl-CoA <=> CoA + Acetoacetyl-CoA (R00238, EC 2.3.1.9). Catalysed by acetyl-CoA C-acetyltransferase: C1J03_23250, C1J03_19695, C1J03_04330, C1J03_24320, C1J03_04800, C1J03_02045, C1J03_02375.
2) Acetoacetyl-CoA => (R)-3-Hydroxybutanoyl-CoA. (R)-3-Hydroxybutanoyl-CoA + NADP+ <=> Acetoacetyl-CoA + NADPH + H+ (R01977, EC 1.1.1.36). Catalysed by acetoacetyl-CoA reductase: C1J03_04325.
3) (R)-3-Hydroxybutanoyl-CoA => Crotonoyl-CoA. (R)-3-Hydroxybutanoyl-CoA <=> Crotonoyl-CoA + H2O (R03027, EC 4.2.1.55). Catalysed by 3-hydroxybutyryl-CoA dehydratase: C1J03_04490.
4) Crotonoyl-CoA => (2S)-Ethylmalonyl-CoA. (2S)-Ethylmalonyl-CoA + NADP+ <=> Crotonoyl-CoA + CO2 + NADPH + H+ (R09291, EC 1.3.1.85). Catalysed by crotonyl-CoA carboxylase/reductase: ccrA (C1J03_18095).
5) (2S)-Ethylmalonyl-CoA <=> (2R)-Ethylmalonyl-CoA (R09979, EC 5.1.99.1). Catalysed by methylmalonyl-CoA/ethylmalonyl-CoA epimerase: mce (C1J03_20450).
6) (2R)-Ethylmalonyl-CoA <=> (2S)-Methylsuccinyl-CoA (R09292, EC 5.4.99.63). Catalysed by ethylmalonyl-CoA mutase: C1J03_18105.
7) (2S)-Methylsuccinyl-CoA => 2-Methylfumaryl-CoA. (2S)-Methylsuccinyl-CoA + Electron-transferring flavoprotein <=> 2-Methylfumaryl-CoA + Reduced electron-transferring flavoprotein (R09293, EC 1.3.8.12). Catalysed by (2S)-methylsuccinyl-CoA dehydrogenase: C1J03_02875.
8) 2-Methylfumaryl-CoA => L-erythro-3-Methylmalyl-CoA. L-erythro-3-Methylmalyl-CoA <=> 2-Methylfumaryl-CoA + H2O (R05076, EC 4.2.1.148). Catalysed by 2-methylfumaryl-CoA hydratase: C1J03_18205.
9) L-erythro-3-Methylmalyl-CoA => Propanoyl-CoA + Glyoxylate. Propanoyl-CoA + Glyoxylate <=> L-erythro-3-Methylmalyl-CoA (R00934, EC 4.1.3.24). Catalysed by malyl-CoA/(S)-citramalyl-CoA lyase: C1J03_02230.
10) Glyoxylate <=> L-Malyl-CoA. L-Malyl-CoA <=> Acetyl-CoA + Glyoxylate (R00473, EC 4.1.3.24). Catalysed by malyl-CoA/(S)-citramalyl-CoA lyase: C1J03_02230.
11) L-Malyl-CoA => (S)-Malate. L-Malyl-CoA + H2O <=> (S)-Malate + CoA (R10612, EC 3.1.2.30). Catalysed by (3S)-malyl-CoA thioesterase: C1J03_18190.
12) From the product of step 9: Propanoyl-CoA => (S)-Methylmalonyl-CoA. ATP + Propanoyl-CoA + HCO3- <=> ADP + Orthophosphate + (S)-Methylmalonyl-CoA (R01859, EC 6.4.1.3). Catalysed by propionyl-CoA carboxylase alpha subunit: C1J03_16535; propionyl-CoA carboxylase beta subunit: C1J03_16565.
13) (S)-Methylmalonyl-CoA => (R)-Methylmalonyl-CoA. (R)-Methylmalonyl-CoA <=> (S)-Methylmalonyl-CoA (R02765, EC 5.1.99.1). Catalysed by methylmalonyl-CoA/ethylmalonyl-CoA epimerase: mce.
14) (R)-Methylmalonyl-CoA <=> Succinyl-CoA (R00833, EC 5.4.99.2). Catalysed by methylmalonyl-CoA mutase: C1J03_16520.

[Methylaspartate cycle (module M00740, partly present)]
1) Oxaloacetate + Acetyl-CoA <=> Citrate. Citrate + CoA <=> Acetyl-CoA + H2O + Oxaloacetate (R00351, EC 2.3.3.1). Catalysed by citrate synthase: gltA (C1J03_09045).
2) Citrate <=> cis-Aconitate. Citrate <=> cis-Aconitate + H2O (R01325, EC 4.2.1.3). Catalysed by aconitate hydratase: acnA (C1J03_15245).
3) cis-Aconitate <=> Isocitrate. Isocitrate <=> cis-Aconitate + H2O (R01900, EC 4.2.1.3). Catalysed by aconitate hydratase: acnA.
4) Isocitrate => Oxalosuccinate. Isocitrate + NADP+ <=> Oxalosuccinate + NADPH + H+ (R01899, EC 1.1.1.42). Catalysed by isocitrate dehydrogenase: C1J03_11610, C1J03_17830.
5) Oxalosuccinate => 2-Oxoglutarate. Oxalosuccinate <=> 2-Oxoglutarate + CO2 (R00268, EC 1.1.1.42). Catalysed by isocitrate dehydrogenase: C1J03_11610, C1J03_17830.
6) 2-Oxoglutarate => L-Glutamate. L-Glutamate + NADP+ + H2O <=> 2-Oxoglutarate + Ammonia + NADPH + H+ (R00248, EC 1.4.1.3). Catalysed by glutamate dehydrogenase (NAD(P)+): C1J03_07845.
7) L-Glutamate => L-threo-3-Methylaspartate. Reaction R00262. No gene is listed for this step.
8) L-threo-3-Methylaspartate => Mesaconate. Reaction R03696. No gene is listed for this step.
9) Mesaconate => 2-Methylfumaryl-CoA. Reaction R10904. No gene is listed for this step.
10) 2-Methylfumaryl-CoA => L-erythro-3-Methylmalyl-CoA. Reaction R05076 (C1J03_18205), as in step 8 of module M00373.
11) L-erythro-3-Methylmalyl-CoA => Glyoxylate. Reaction R00934 (C1J03_02230), as in step 9 of module M00373.
12) Glyoxylate + Acetyl-CoA <=> L-Malyl-CoA. Reaction R00473 (C1J03_02230), as in step 10 of module M00373.
13) L-Malyl-CoA => (S)-Malate. Reaction R10612 (C1J03_18190), as in step 11 of module M00373.
14) (S)-Malate <=> Oxaloacetate. (S)-Malate + NAD+ <=> Oxaloacetate + NADH + H+ (R00342, EC 1.1.1.37). Catalysed by malate dehydrogenase: mdh (C1J03_18175).

[Further reactions]
* 2-Phosphoglycolate => Glycolate. 2-Phosphoglycolate + H2O <=> Glycolate + Orthophosphate (R01334, EC 3.1.3.18). Catalysed by phosphoglycolate phosphatase: C1J03_03420, C1J03_07675, C1J03_08555.
* Glycolate + Oxygen <=> Glyoxylate + Hydrogen peroxide (R00475, EC 1.1.3.15). Catalysed by glycolate dehydrogenase FAD-linked subunit: C1J03_21675; glycolate dehydrogenase FAD-binding subunit: C1J03_21670; glycolate dehydrogenase iron-sulfur subunit: C1J03_21660.
* Glyoxylate + L-Glutamate => 2-Oxoglutarate + Glycine. Glycine + 2-Oxoglutarate <=> Glyoxylate + L-Glutamate (R00372, EC 2.6.1.44). Catalysed by alanine-glyoxylate transaminase / serine-glyoxylate transaminase / serine-pyruvate transaminase: C1J03_07345.
* Glyoxylate => Glycine. L-Alanine + Glyoxylate <=> Pyruvate + Glycine (R00369, EC 2.6.1.44). Catalysed by alanine-glyoxylate transaminase / serine-glyoxylate transaminase / serine-pyruvate transaminase: C1J03_07345.
* Glycine => L-Serine. 5,10-Methylenetetrahydrofolate + Glycine + H2O <=> Tetrahydrofolate + L-Serine (R00945, EC 2.1.2.1). Catalysed by glycine hydroxymethyltransferase: glyA (C1J03_04700).
* L-Serine + Glyoxylate <=> Hydroxypyruvate + Glycine (R00588, EC 2.6.1.45). Catalysed by alanine-glyoxylate transaminase / serine-glyoxylate transaminase / serine-pyruvate transaminase: C1J03_07345.
* Hydroxypyruvate => D-Glycerate. D-Glycerate + NAD+ <=> Hydroxypyruvate + NADH + H+ (R01388, EC 1.1.1.26, 1.1.1.81). Catalysed by glyoxylate reductase: C1J03_18550; glyoxylate/hydroxypyruvate reductase: C1J03_20325, C1J03_24260.
* Hydroxypyruvate => D-Glycerate. D-Glycerate + NADP+ <=> Hydroxypyruvate + NADPH + H+ (R01392, EC 1.1.1.79, 1.1.1.81). Catalysed by glyoxylate/hydroxypyruvate reductase: C1J03_20325, C1J03_24260.
* Glycine => Ammonia. Glycine + Tetrahydrofolate + NAD+ <=> 5,10-Methylenetetrahydrofolate + Ammonia + CO2 + NADH + H+ (R01221, EC 1.4.1.27). Catalysed by glycine cleavage system P protein (glycine dehydrogenase): gcvP (C1J03_01225); dihydrolipoyl dehydrogenase: lpdA (C1J03_07160), lpdA (C1J03_24350), lpdA (C1J03_13890), lpdA (C1J03_18255); glycine cleavage system T protein (aminomethyltransferase): C1J03_14670, C1J03_14625, gcvT (C1J03_01215); glycine cleavage system H protein: gcvH (C1J03_20210), gcvH (C1J03_01220).
* (S)-Malate <=> Glyoxylate. (S)-Malate + CoA <=> Acetyl-CoA + H2O + Glyoxylate (R00472, EC 2.3.3.9). Catalysed by malate synthase: C1J03_08430.
* Formate <=> CO2. Formate + NAD+ <=> H+ + CO2 + NADH (R00519, EC 1.17.1.9). Catalysed by formate dehydrogenase major subunit: C1J03_20895, C1J03_05905; formate dehydrogenase iron-sulfur subunit: C1J03_05910; formate dehydrogenase subunit gamma: C1J03_05915; formate dehydrogenase beta subunit: C1J03_16025.
* Glycolate <=> Glyoxylate. Glycolate + NADP+ <=> Glyoxylate + NADPH + H+ (R00465, EC 1.1.1.79). Catalysed by glyoxylate/hydroxypyruvate reductase: C1J03_20325, C1J03_24260.
* Glycolate => Glyoxylate. Glycolate + Acceptor <=> Glyoxylate + Reduced acceptor (R00476, EC 1.1.99.14). Catalysed by glycolate dehydrogenase FAD-linked subunit: C1J03_21675; glycolate dehydrogenase FAD-binding subunit: C1J03_21670; glycolate dehydrogenase iron-sulfur subunit: C1J03_21660.
* Glycolate <=> Glyoxylate. Glycolate + NAD+ <=> Glyoxylate + NADH + H+ (R00717, EC 1.1.1.26). Catalysed by glyoxylate reductase: C1J03_18550.
* L-Glutamate => L-Glutamine. ATP + L-Glutamate + Ammonia <=> ADP + Orthophosphate + L-Glutamine (R00253, EC 6.3.1.2). Catalysed by glutamine synthetase: C1J03_06030, glnA (C1J03_15180), C1J03_03935, C1J03_16215, C1J03_16225.
* D-Glycerate => 2-Phospho-D-glycerate. D-Glycerate + ATP <=> 2-Phospho-D-glycerate + ADP (R08572, EC 2.7.1.165). Catalysed by glycerate 2-kinase: C1J03_02165.
* Acetate => Acetyl-CoA. ATP + Acetate + CoA <=> AMP + Diphosphate + Acetyl-CoA (R00235, EC 6.2.1.1). Catalysed by acetyl-CoA synthetase: acs (C1J03_15715), C1J03_23985, C1J03_08570.
* 4-Hydroxy-2-oxoglutarate <=> Pyruvate + Glyoxylate (R00470, EC 4.1.3.42). Catalysed by 2-dehydro-3-deoxyphosphogluconate aldolase / (4S)-4-hydroxy-2-oxoglutarate aldolase: C1J03_18325.
* N-Formylderivatives => Formate. N-Formyl-L-glutamate + H2O <=> Formate + L-Glutamate (R00525, EC 3.5.1.68). Catalysed by N-formylglutamate deformylase: hutG (C1J03_01100).
* N-Formylderivatives => Formate. L-Formylkynurenine + H2O <=> Formate + L-Kynurenine (R01959, EC 3.5.1.9). Catalysed by arylformamidase: C1J03_21625.
* meso-Tartaric acid <=> 2-Hydroxy-3-oxosuccinate. meso-Tartaric acid + NAD+ <=> 2-Hydroxy-3-oxosuccinate + NADH + H+ (R02545, EC 1.1.1.93). Catalysed by tartrate dehydrogenase/decarboxylase / D-malate dehydrogenase: C1J03_11055.
* (R,R)-Tartaric acid <=> 2-Hydroxy-3-oxosuccinate. (R,R)-Tartaric acid + NAD+ <=> 2-Hydroxy-3-oxosuccinate + NADH + H+ (R06180, EC 1.1.1.93). Catalysed by tartrate dehydrogenase/decarboxylase / D-malate dehydrogenase: C1J03_11055.

[Modules complete in this genome]
* Ethylmalonyl pathway (M00373)
* Propanoyl-CoA metabolism, propanoyl-CoA => succinyl-CoA (M00741)
* Glycine cleavage system (M00621)
